Pathway: beta-Lactam resistance - Coccidioides posadasii
KEGG pathway cpw01501
Organism: Coccidioides posadasii (Eukaryotes > Fungi > Ascomycetes > Eurotiomycetes)
Projected from a reference pathway through KEGG orthologs, so not all of it need apply to this organism.
Class: Human Diseases > Drug resistance: antimicrobial

[Genes]
  CPC735_043740: acetyltransferase, GNAT family protein [K01207; EC 3.2.1.52]
  CPC735_073380: glycosyl hydrolase, putative [K01207; EC 3.2.1.52]
